Carbohydrate-active enzymes of one genome, by CAZy family (locus or protein name [GenBank protein]).
Glycoside Hydrolases (GH) in 49 proteins; GlycosylTransferases (GT) in 46 proteins; Carbohydrate Esterases (CE) in 5 proteins; Carbohydrate-Binding Modules (CBM) in 9 proteins

GH1
  GPL39_04955 (AscB) [QIN68988.1]
  GPL39_22155 (AscB) [QIN72041.1]
  GPL39_04085 [QIN68828.1]
GH2
  GPL39_16950 [QIN71125.1]
  GPL39_10450 (UidA) [QIN69969.1]
  GPL39_03240 (EbgA) [QIN68677.1]
GH3
  GPL39_13070 (NagZ) [QIN70416.1]
  GPL39_07635 (BglX) [QIN69473.1]
GH4
  GPL39_00105 [QIN68098.1]
  GPL39_20135 (MelA) [QIN71689.1]
  GPL39_09830 [QIN69859.1]
GH8
  GPL39_00915 (BcsZ) [QIN68244.1]
GH13
  GPL39_12045 [QIN70239.1]
  GPL39_19505 (TreC) [QIN71571.1]
  GPL39_00685 (MalS) [QIN68204.1]
  GPL39_08755 (AmyA) [QIN69657.1]
GH23
  GPL39_18890 (SltY) [QIN71468.1]
  GPL39_05590 (MltF) [QIN69096.1]
  GPL39_12680 (EmtA) [QIN70349.1]
  GPL39_03775 (MltC) [QIN68772.1]
GH23+CBM50+CBM50
  GPL39_17805 (MltD) [QIN71273.1]
GH24
  GPL39_10705 [QIN70010.1]
GH25
  GPL39_07795 [QIN69501.1]
GH31
  GPL39_00300 (YicI) [QIN68132.1]
  GPL39_21385 (YihQ) [QIN71908.1]
GH37
  GPL39_00975 (TreF) [QIN68256.1]
  GPL39_12660 (TreA) [QIN70345.1]
GH38
  GPL39_15170 (MngB) [QIN70804.1]
GH63
  GPL39_03220 [QIN68673.1]
GH65
  GPL39_12010 (YcjT) [QIN70233.1]
GH73
  GPL39_13195 (FlgJ) [QIN70441.1]
GH77
  GPL39_01650 (MalQ) [QIN68381.1]
GH102
  GPL39_04460 (MltA) [QIN68893.1]
GH103
  GPL39_05030 (MltB) [QIN69003.1]
GH104
  GPL39_14185 [QIN70624.1]
  GPL39_12900 [QIN70387.1]
  GPL39_17515 [QIN71222.1]
GH186
  GPL39_13355 (MdoG) [QIN70473.1]
  GPL39_11640 [QIN70167.1]
GHnc
  GPL39_00690 [QIN68205.1]
  GPL39_24080 [QIN72536.1]
  GPL39_24310 [QIN72582.1]
  GPL39_22845 [QIN72416.1]
  GPL39_13120 (YceG) [QIN70426.1]
GT1
  GPL39_23470 (IroB) [QIN72438.1]
GT2
  GPL39_00455 [QIN68162.1]
  GPL39_13475 (PgaC) [QIN70492.1]
  GPL39_00495 (WaaH) [QIN68170.1]
  GPL39_08950 [QIN69692.1]
  GPL39_07045 (ArnC) [QIN69364.1]
  GPL39_08015 (WcaE) [QIN69541.1]
  GPL39_16870 [QIN71110.1]
  GPL39_07995 (WcaA) [QIN69537.1]
  GPL39_00905 (BcsA) [QIN68242.1]
  GPL39_13350 (MdoH) [QIN70472.1]
  GPL39_08120 [QIN69561.1]
GT4
  GPL39_08040 (WcaI) [QIN69546.1]
  GPL39_08070 (WcaL) [QIN69552.1]
  GPL39_00425 [QIN68156.1]
  GPL39_08125 [QIN69562.1]
GT5
  GPL39_01590 (GlgA) [QIN68370.1]
GT8
  GPL39_00440 [QIN68159.1]
  GPL39_00450 [QIN68161.1]
  GPL39_00435 (WaaO) [QIN68158.1]
GT9
  GPL39_00470 (RfaF) [QIN68165.1]
  GPL39_00465 (RfaC) [QIN68164.1]
  GPL39_00420 (RfaQ) [QIN68155.1]
GT19
  GPL39_17955 (LpxB) [QIN71297.1]
GT20
  GPL39_09050 (OtsA) [QIN69711.1]
GT26
  GPL39_21795 (RffM) [QIN71978.1]
GT28
  GPL39_18380 (MurG) [QIN71377.1]
GT30
  GPL39_00415 [QIN68154.1]
GT35
  GPL39_01595 [QIN68371.1]
  GPL39_01645 (MalP) [QIN68380.1]
GT51
  GPL39_05785 (PbpC) [QIN69134.1]
  GPL39_02655 (MtgA) [QIN68569.1]
  GPL39_01750 (MrcA) [QIN68400.1]
  GPL39_18120 (MrcB) [QIN71329.1]
GT56
  GPL39_21805 (RffT) [QIN71980.1]
GT83
  GPL39_07030 (ArnT) [QIN69361.1]
GT99+GT102+GT103
  GPL39_08935 [QIN69689.1]
GT111
  GPL39_08105 [QIN69559.1]
GT119
  GPL39_18385 (FtsW) [QIN71378.1]
  GPL39_15635 (MrdB) [QIN70882.1]
GT120
  GPL39_21800 (WzyE) [QIN71979.1]
GT121
  GPL39_00460 [QIN68163.1]
GTnc
  GPL39_08005 (WcaC) [QIN69539.1]
  GPL39_16000 (NrfB) [QIN70953.1]
CE4+GH153
  GPL39_13470 (PgaB) [QIN70491.1]
CE8
  GPL39_14960 [QIN70770.1]
CE9
  GPL39_15445 (NagA) [QIN70851.1]
CE11
  GPL39_18350 (LpxC) [QIN71371.1]
CEnc
  GPL39_09835 (ChbG) [QIN69860.1]
CBM5+CBM5+CBM5+CBM5+CBM5+GH18
  GPL39_02040 (ChiA) [QIN68456.1]
CBM34+GH13
  GPL39_16680 (MalZ) [QIN71079.1]
CBM48+GH13
  GPL39_01580 (GlgX) [QIN68368.1]
  GPL39_01575 (GlgB) [QIN68367.1]
CBM50
  GPL39_09245 (MepM) [QIN69747.1]
  GPL39_05205 (KbP) [QIN69033.1]
  GPL39_04270 [QIN68863.1]
  GPL39_04815 (NlpD) [QIN68961.1]

Together, these records describe Escherichia coli T16R.